A KEGG organism pathway
Organism: Venturia canescens (Eukaryotes > Animals > Insects > Hymenoptera)
Projected from a reference pathway through KEGG orthologs, so not all of it need apply to this organism.

[Genes]
  ldd (122419466): uncharacterized protein LOC122419466 isoform X1 [K05641]
  122417994: phospholipid-transporting ATPase ABCA1-like [K05643]
  122410526: ABC transporter [K05648]
  122408898: mitochondrial potassium channel ATP-binding subunit isoform X1 [K05655]
  122416200: ATP-binding cassette sub-family [K05657]
  Mdr49 (122419521): multidrug resistance protein homolog 49 isoform X1 [K05658; EC 7.6.2.2]
  Hmt-1 (122413771): ATP-binding cassette sub-family [K05661]
  ABCB7 (122411686): iron-sulfur clusters transporter ABCB7, mitochondrial isoform X1 [K05662]
  MRP (122408094): multidrug resistance-associated protein 1 isoform X1 [K05665; EC 7.6.2.3]

The pathway described above: ABC transporters - Venturia canescens
KEGG pathway vcan02010
Class: Environmental Information Processing > Membrane transport
